Enzyme classification > EC_5 isomerases > EC_5.2 cis-trans-isomerase
Prasinoderma coloniale, MapMan bin assignment (PLAZA 5.0)

Identifier: 50.5.2
Parent bin: Enzyme classification > EC_5 isomerases

Genes assigned to this bin (6):
PRCOL_00000282 PRCOL_00001433 PRCOL_00003377 PRCOL_00004154 PRCOL_00004460 PRCOL_00004978
